Gut microbiome atlas model msp_0117: Exchange and demand reactions
Organism: Butyricimonas sp. Marseille-P4593 (metagenomic species pangenome msp_0117)
136 reactions.

Boundary reactions, boundary, both ways: Cl-; Cu2+; Mg; Ca2+; H2O; H2; Fe2+; fe3; L-Alanine; L-Arginine; L-Asparagine; L-Aspartate; L-Cysteine; L-Glutamate; L-Glutamine; L-Histidine; L-Isoleucine; L-Leucine; L-Lysine; L-Methionine; L-Phenylalanine; L-Threonine; L-Tryptophan; L-Tyrosine; L-Valine; Glycine; L-Proline; Mn2+; Co2+; Folate; H+; Zn2+; L-Serine.
Boundary reactions, boundary, closed by default: Sulfate; NH3; Nitrite; O2; H2S; Amylotriose; BIOT; Cytidine; Cytosine; D-Alanine; Deoxyguanosine; Deoxyinosine; Deoxyuridine; D-Serine; Glycerol; GSH; Guanine; Homocysteine; L-Inositol; Ornithine; PPi; XAN; 5'-Deoxyadenosine; Calomide; Carnosine; Cbl; Cys-Gly; Glycolaldehyde; Maltohexaose; Methanol; N-Acetyl-D-glucosamine; PM; Putrescine; Sorbitol; Spermidine; Taurine; Thiamin; TRHL; Adenine; Nicotinamide; 4-Hydroxybenzoate; D-Glutamate; Nitrate; N-Acetyl-D-mannosamine; Siroheme; Menaquinone 7; 2-Demethylmenaquinone 8; Menaquinone 8; Ubiquinone-8; ABEE; Neu5Ac; Nicotinamide ribonucleotide; 1,2-Diacyl-sn-glycerol dioctadecanoyl; Oxalate; L-Fucose; Arabinan; Amylose; Melitose; H2O2; NO; Sulfite.
Boundary reactions, boundary, leaves the system: Biomass; Butyrate; D-Lactate; Ethanol; Formate; Propionate; CO2; Acetate; Succinate; (S,S)-2,3-Butanediol; Acetaldehyde; Choline; Acetoacetate; Formaldehyde; Fumarate; indol; Isovaleric acid.
Boundary reactions, boundary, enters the system: Phosphate; D-Glucose; Adenosine; AMP; Deoxyadenosine; Deoxycytidine; D-Ribose; Heme; HYXN; Inosine; LACT; L-Arabinose; Maltose; Niacin; Pyridoxal; Riboflavin; Sucrose; Uracil; Uridine; PAN; D-Fructose; D-Mannose; beta D-Galactose; Starch; Melibiose.